# nucleotide metabolism > salvage > nucleoside kinases

Organism: Physcomitrium patens
Source: MapMan bin assignment (MapMan 3, cosmoss V1.6)

nucleotide metabolism > salvage > nucleoside kinases > adenosine kinase (8):
- Pp1s226_41V6.1
- Pp1s27_92V6.1
- Pp1s33_96V6.1
- Pp1s415_3V6.1
- Pp1s5_383V6.1
- Pp1s68_227V6.1
- Pp1s69_127V6.1
- Pp1s74_140V6.1

nucleotide metabolism > salvage > nucleoside kinases > uridine kinase (3):
- Pp1s173_103V6.2
- Pp1s334_21V6.1
- Pp1s173_103V6.1

nucleotide metabolism > salvage > nucleoside kinases > thymidine kinase (3):
- Pp1s40_148V6.1
- Pp1s40_148V6.2
- Pp1s67_257V6.1

Identifier: 23.3.2
Parent bin: nucleotide metabolism > salvage
Child terms with annotated genes: nucleotide metabolism > salvage > nucleoside kinases > adenosine kinase (8); nucleotide metabolism > salvage > nucleoside kinases > uridine kinase (3); nucleotide metabolism > salvage > nucleoside kinases > thymidine kinase (3)
